Pathway: Polyketide sugar unit biosynthesis - Pseudomonas cremoricolorata
KEGG pathway psw00523
Organism: Pseudomonas cremoricolorata (Prokaryotes > Bacteria > other Gammaproteobacteria > Pseudomonas)
Derived from the reference map by orthology, which does not show that the pathway is active here.
Class: Metabolism > Metabolism of terpenoids and polyketides

dTDP-L-Rha biosynthesis, Glc-1P => dTDP-L-Rha (module M00793, complete in this genome):
(1) D-Glucose 1-phosphate => dTDP-glucose. dTTP + D-Glucose 1-phosphate <=> Diphosphate + dTDP-glucose (R02328, EC 2.7.7.24). Catalysed by glucose-1-phosphate thymidylyltransferase: LK03_11950.
(2) dTDP-glucose => dTDP-4-oxo-6-deoxy-D-glucose. dTDP-glucose <=> dTDP-4-oxo-6-deoxy-D-glucose + H2O (R06513, EC 4.2.1.46). Catalysed by dTDP-glucose 4,6-dehydratase: LK03_11940.
(3) dTDP-4-oxo-6-deoxy-D-glucose <=> dTDP-4-dehydro-beta-L-rhamnose (R06514, EC 5.1.3.13). Catalysed by dTDP-4-dehydrorhamnose 3,5-epimerase: LK03_11990.
(4) dTDP-4-dehydro-beta-L-rhamnose => dTDP-L-rhamnose. dTDP-L-rhamnose + NADP+ <=> dTDP-4-dehydro-beta-L-rhamnose + NADPH + H+ (R02777, EC 1.1.1.133). Catalysed by dTDP-4-dehydrorhamnose reductase: LK03_07950, LK03_11945.

Compounds on the reference map, across all species:
D-Glucose 1-phosphate; dTDP-4-dehydro-beta-L-rhamnose; dTDP-glucose; dTDP-6-deoxy-beta-L-talose; dTDP-L-rhamnose; dTDP-4-amino-4,6-dideoxy-D-glucose; dTDP-D-glucuronate; dTDP-3,4-dioxo-2,6-dideoxy-D-glucose; dTDP-D-fucose; dTDP-4-dimethylamino-4,6-dideoxy-5-C-methyl-D-allose; dTDP-4-oxo-5-C-methyl-L-rhamnose; dTDP-4-amino-4,6-dideoxy-5-C-methyl-D-allose; dTDP-4-oxo-6-deoxy-D-glucose; dTDP-3-oxo-6-deoxy-D-glucose; dTDP-3-oxo-4,6-dideoxy-D-glucose; dTDP-3-amino-3,4,6-trideoxy-D-glucose; dTDP-D-desosamine; dTDP-6-deoxy-D-allose; dTDP-3-methyl-4-oxo-2,6-dideoxy-L-allose; dTDP-L-mycarose; Maltol; dTDP-L-megosamine; dTDP-L-olivose; dTDP-L-oleandrose; dTDP-4-oxo-2,6-dideoxy-D-glucose; dTDP-3-amino-3,6-dideoxy-D-glucose; dTDP-4-oxo-6-deoxy-D-allose; dTDP-4-oxo-2,6-dideoxy-L-mannose; dTDP-4-oxo-2,6-dideoxy-D-allose; dTDP-D-mycaminose; dTDP-3-amino-2,3,6-trideoxy-4-keto-D-glucose; dTDP-5-dimethyl-L-lyxose; dTDP-3-oxo-2,6-dideoxy-D-glucose; dTDP-2,6-dideoxy-D-kanosamine; dTDP-D-angolosamine; dTDP-4-oxo-2,3,6-trideoxy-D-glucose; dTDP-4-amino-2,3,4,6-tetradeoxy-D-glucose; dTDP-D-forosamine; dTDP-3-methyl-4-oxo-2,6-dideoxy-D-glucose; dTDP-3-amino-3,6-dideoxy-alpha-D-galactopyranose; dTDP-3-dimethylamino-3,6-dideoxy-alpha-D-galactopyranose; dTDP-3-dehydro-6-deoxy-alpha-D-galactopyranose; dTDP-3-acetamido-3,6-dideoxy-alpha-D-galactopyranose; dTDP-alpha-D-fucofuranose; dTDP-3-O-methyl-4-oxo-2,6-dideoxy-L-mannose; dTDP-3-N,N-dimethylamino-2,3,6-trideoxy-4-keto-D-glucose; dTDP-3-N,N-dimethylamino-4-oxo-2,3,6-trideoxy-L-allose; dTDP-4-hydroxyamino-4,6-dideoxy-alpha-D-glucose; dTDP-4-deoxy-4-thio-alpha-D-digitoxose; dTDP-3-O-methyl-beta-L-rhamnose; dTDP-4-oxo-alpha-D-xylose; dTDP-4-oxo-2-deoxy-alpha-D-pentos-2-ene; dTDP-4-oxo-2-deoxy-beta-L-xylose; dTDP-4-amino-2,4-dideoxy-beta-L-xylose; dTDP-4-methylamino-2,4-dideoxy-beta-L-xylose; dTDP-4-ethylamino-3-O-methyl-2,4-dideoxy-L-threo-pentopyranose; dTDP-3-methyl-4-oxo-alpha-D-ribopyranose; dTDP-madurosamine

Modules complete in this genome:
  dTDP-L-Rha biosynthesis, Glc-1P => dTDP-L-Rha (M00793)

Related pathways:
  Novobiocin biosynthesis; Amino sugar and nucleotide sugar metabolism; Streptomycin biosynthesis
